Glycolysis / Gluconeogenesis - Gulosibacter sediminis
KEGG pathway gsd00010
Organism: Gulosibacter sediminis (Prokaryotes > Bacteria > Actinomycetota > Gulosibacter)
The steps and any description are KEGG's general ones. This genome's genes are matched to them by orthology.
Class: Metabolism > Carbohydrate metabolism

Glycolysis is the process of converting glucose into pyruvate and generating small amounts of ATP (energy) and NADH (reducing power). It is a central pathway that produces important precursor metabolites: six-carbon compounds of glucose-6P and fructose-6P and three-carbon compounds of glycerone-P, glyceraldehyde-3P, glycerate-3P, phosphoenolpyruvate, and pyruvate. Acetyl-CoA, another important precursor metabolite, is produced by oxidative decarboxylation of pyruvate. When the enzyme genes of this pathway are examined in completely sequenced genomes, the reaction steps of three-carbon compounds from glycerone-P to pyruvate form a conserved core module, which is found in almost all organisms and which sometimes contains operon structures in bacterial genomes. Gluconeogenesis is a synthesis pathway of glucose from noncarbohydrate precursors. It is essentially a reversal of glycolysis with minor variations of alternative paths.

## Gluconeogenesis, oxaloacetate => fructose-6P (module M00003, complete in this genome)
1. Oxaloacetate => Phosphoenolpyruvate. GTP + Oxaloacetate <=> GDP + Phosphoenolpyruvate + CO2 (R00431, EC 4.1.1.32). Catalysed by phosphoenolpyruvate carboxykinase (GTP): M3M28_09175. Alternatively: ITP + Oxaloacetate <=> IDP + Phosphoenolpyruvate + CO2 (R00726, EC 4.1.1.32). Catalysed by phosphoenolpyruvate carboxykinase (GTP): M3M28_09175.
2. Phosphoenolpyruvate <=> 2-Phospho-D-glycerate. 2-Phospho-D-glycerate <=> Phosphoenolpyruvate + H2O (R00658, EC 4.2.1.11). Catalysed by enolase 1/2/3: eno (M3M28_04620).
3. 2-Phospho-D-glycerate <=> 3-Phospho-D-glycerate (R01518, EC 5.4.2.11). Catalysed by 2,3-bisphosphoglycerate-dependent phosphoglycerate mutase: M3M28_03520.
4. 3-Phospho-D-glycerate <=> 3-Phospho-D-glyceroyl phosphate. ATP + 3-Phospho-D-glycerate <=> ADP + 3-Phospho-D-glyceroyl phosphate (R01512, EC 2.7.2.3). Catalysed by phosphoglycerate kinase: M3M28_06560.
5. 3-Phospho-D-glyceroyl phosphate <=> D-Glyceraldehyde 3-phosphate. D-Glyceraldehyde 3-phosphate + Orthophosphate + NAD+ <=> 3-Phospho-D-glyceroyl phosphate + NADH + H+ (R01061, EC 1.2.1.12). Catalysed by glyceraldehyde 3-phosphate dehydrogenase (phosphorylating): gap (M3M28_06565), M3M28_08030.
6. D-Glyceraldehyde 3-phosphate <=> Glycerone phosphate (R01015, EC 5.3.1.1). Catalysed by triosephosphate isomerase (TIM): tpiA (M3M28_06555).
7. Glycerone phosphate + D-Glyceraldehyde 3-phosphate <=> D-Fructose 1,6-bisphosphate. D-Fructose 1,6-bisphosphate <=> Glycerone phosphate + D-Glyceraldehyde 3-phosphate (R01068, EC 4.1.2.13). Catalysed by fructose-bisphosphate aldolase, class II: fbaA (M3M28_04760), M3M28_07560.
8. D-Fructose 1,6-bisphosphate => D-Fructose 6-phosphate. D-Fructose 1,6-bisphosphate + H2O <=> D-Fructose 6-phosphate + Orthophosphate (R00762, EC 3.1.3.11). Catalysed by fructose-1,6-bisphosphatase II: glpX (M3M28_04765).

## Pyruvate oxidation, pyruvate => acetyl-CoA (module M00307, complete in this genome)
1. Pyruvate + Thiamin diphosphate => 2-(alpha-Hydroxyethyl)thiamine diphosphate. Pyruvate + Thiamin diphosphate <=> 2-(alpha-Hydroxyethyl)thiamine diphosphate + CO2 (R00014, EC 1.2.4.1). Catalysed by pyruvate dehydrogenase E1 component: aceE (M3M28_06025).
2. 2-(alpha-Hydroxyethyl)thiamine diphosphate + Enzyme N6-(lipoyl)lysine <=> [Dihydrolipoyllysine-residue acetyltransferase] S-acetyldihydrolipoyllysine + Thiamin diphosphate (R03270, EC 1.2.4.1). Catalysed by pyruvate dehydrogenase E1 component: aceE.
3. [Dihydrolipoyllysine-residue acetyltransferase] S-acetyldihydrolipoyllysine <=> Acetyl-CoA + Enzyme N6-(dihydrolipoyl)lysine. Acetyl-CoA + Enzyme N6-(dihydrolipoyl)lysine <=> CoA + [Dihydrolipoyllysine-residue acetyltransferase] S-acetyldihydrolipoyllysine (R02569, EC 2.3.1.12). Catalysed by pyruvate dehydrogenase E2 component (dihydrolipoyllysine-residue acetyltransferase): sucB (M3M28_06180), M3M28_00360.
  Alternative to steps 1-3: Pyruvate => Acetyl-CoA. Pyruvate + CoA + NAD+ <=> Acetyl-CoA + CO2 + NADH + H+ (R00209, EC 1.2.1.104). Catalysed by pyruvate dehydrogenase E1 component: aceE; dihydrolipoyl dehydrogenase: lpdA (M3M28_06185); pyruvate dehydrogenase E2 component (dihydrolipoyllysine-residue acetyltransferase): sucB, M3M28_00360.
4. Enzyme N6-(dihydrolipoyl)lysine <=> Enzyme N6-(lipoyl)lysine. Enzyme N6-(dihydrolipoyl)lysine + NAD+ <=> Enzyme N6-(lipoyl)lysine + NADH + H+ (R07618, EC 1.8.1.4). Catalysed by dihydrolipoyl dehydrogenase: lpdA.

## Glycolysis (Embden-Meyerhof pathway), glucose => pyruvate (module M00001, partly present)
1. alpha-D-Glucose => alpha-D-Glucose 6-phosphate. ATP + alpha-D-Glucose <=> ADP + alpha-D-Glucose 6-phosphate (R01786, EC 2.7.1.2). Catalysed by glucokinase: M3M28_08540. Alternatively: Polyphosphate + alpha-D-Glucose <=> Polyphosphate + alpha-D-Glucose 6-phosphate (R02189, EC 2.7.1.63). Catalysed by polyphosphate glucokinase: M3M28_06100.
2. alpha-D-Glucose 6-phosphate <=> D-Fructose 6-phosphate (R13199, EC 5.3.1.9). Catalysed by glucose-6-phosphate isomerase: M3M28_06530.
3. D-Fructose 6-phosphate => D-Fructose 1,6-bisphosphate. Reaction R00756 or R05805. No gene is listed for this step.
4. D-Fructose 1,6-bisphosphate <=> Glycerone phosphate + D-Glyceraldehyde 3-phosphate. Reaction R01068 (fbaA, M3M28_07560), as in step 7 of module M00003.
5. Glycerone phosphate <=> D-Glyceraldehyde 3-phosphate. Reaction R01015 (tpiA), as in step 6 of module M00003.
6. D-Glyceraldehyde 3-phosphate <=> 3-Phospho-D-glyceroyl phosphate. Reaction R01061 (gap, M3M28_08030), as in step 5 of module M00003.
7. 3-Phospho-D-glyceroyl phosphate <=> 3-Phospho-D-glycerate. Reaction R01512 (M3M28_06560), as in step 4 of module M00003.
8. 3-Phospho-D-glycerate <=> 2-Phospho-D-glycerate. Reaction R01518 (M3M28_03520), as in step 3 of module M00003.
9. 2-Phospho-D-glycerate <=> Phosphoenolpyruvate. Reaction R00658 (eno), as in step 2 of module M00003.
10. Phosphoenolpyruvate => Pyruvate. ATP + Pyruvate <=> ADP + Phosphoenolpyruvate (R00200, EC 2.7.1.40). Catalysed by pyruvate kinase: pyk (M3M28_06700).

## Further reactions
  beta-D-Glucose => beta-D-Glucose 6-phosphate. ATP + beta-D-Glucose <=> ADP + beta-D-Glucose 6-phosphate (R01600, EC 2.7.1.2). Catalysed by glucokinase: M3M28_08540.
  beta-D-Glucose => beta-D-Glucose 6-phosphate. Polyphosphate + beta-D-Glucose <=> Polyphosphate + beta-D-Glucose 6-phosphate (R02187, EC 2.7.1.63). Catalysed by polyphosphate glucokinase: M3M28_06100.
  alpha-D-Glucose 6-phosphate <=> beta-D-Glucose 6-phosphate (R02739, EC 5.3.1.9). Catalysed by glucose-6-phosphate isomerase: M3M28_06530.
  alpha-D-Glucose 6-phosphate <=> beta-D-Fructose 6-phosphate (R02740, EC 5.3.1.9). Catalysed by glucose-6-phosphate isomerase: M3M28_06530.
  Acetate => Acetyl-CoA. ATP + Acetate + CoA <=> AMP + Diphosphate + Acetyl-CoA (R00235, EC 6.2.1.1). Catalysed by acetyl-CoA synthetase: M3M28_05005, acs (M3M28_10650).
  Acetaldehyde <=> Acetate. Acetaldehyde + NAD+ + H2O <=> Acetate + NADH + H+ (R00710, EC 1.2.1.3). Catalysed by aldehyde dehydrogenase (NAD+): M3M28_08680.
  Acetaldehyde <=> Acetate. Acetaldehyde + NADP+ + H2O <=> Acetate + NADPH + H+ (R00711, EC 1.2.1.-). Catalysed by aldehyde dehydrogenase: M3M28_06635.
  Ethanol <=> Acetaldehyde. Ethanol + NAD+ <=> Acetaldehyde + NADH + H+ (R00754, EC 1.1.1.1). Catalysed by S-(hydroxymethyl)glutathione dehydrogenase / alcohol dehydrogenase: M3M28_09190, M3M28_02235; alcohol dehydrogenase, propanol-preferring: adhP (M3M28_06630), M3M28_02355.
  D-Glucose 1-phosphate <=> alpha-D-Glucose 6-phosphate (R00959, EC 5.4.2.2). Catalysed by phosphoglucomutase: pgm (M3M28_11580).

## Modules complete in this genome
  Glycolysis, core module involving three-carbon compounds (M00002)
  Gluconeogenesis, oxaloacetate => fructose-6P (M00003)
  Pyruvate oxidation, pyruvate => acetyl-CoA (M00307)
